One subsystem of Gut microbiome atlas model msp_1077, a genome-scale metabolic model of unclassified Lachnospiraceae (metagenomic species pangenome msp_1077): 8 reactions.
The model file names no subsystems; reactions are grouped by the subsystem or pathway that their identifiers have in BiGG, VMH, KEGG or MetaCyc, so a group may be only a fragment of its pathway.

1. L-Histidinol-phosphate phosphohydrolase, EC 3.1.3.15
   H2O + L-histidinol-phosphate => Phosphate + H+ + L-Histidinol  (cytosol)

2. 5-Amino-2-oxopentanoate:2-oxoglutarate aminotransferase, EC 2.6.1.9
   2-Oxoglutarate + L-histidinol-phosphate <=> L-Glutamate + imidazole acetol-phosphate  (cytosol)

3. Phosphoribosyl-ATP pyrophosphohydrolase, EC 3.6.1.31
   H2O + Phosphoribosyl-ATP => PPi + Phosphoribosyl-AMP  (cytosol)

4. 1-(5-phospho-D-ribosyl)-AMP 1,6-hydrolase, EC 3.5.4.19
   H2O + Phosphoribosyl-AMP <=> phosphoribosylformiminoaicar-phosphate  (cytosol)

5. N-(5'-Phospho-D-ribosylformimino)-5-amino-1-, EC 5.3.1.16
   phosphoribosylformiminoaicar-phosphate <=> phosphoribulosylformimino-AICAR-phosphate  (cytosol)

6. Imidazole-glycerol-3-phosphate synthase, EC 2.4.2.-, 4.1.3.-, 4.3.2.10
   L-Glutamine + phosphoribulosylformimino-AICAR-phosphate => L-Glutamate + H+ + D-erythro-imidazol-glycerol-phosphate + AICAR  (cytosol)

7. D-erythro-1-(Imidazol-4-yl)glycerol 3-phosphate hydro-lyase, EC 4.2.1.19
   D-erythro-imidazol-glycerol-phosphate => H2O + imidazole acetol-phosphate  (cytosol)

8. Imidazole acetaldehyde:NAD+ oxidoreductase, EC 1.2.1.3
   H2O + NAD + Imidazole acetaldehyde => NADH + 2 H+ + 4-Imidazoleacetate  (cytosol)

Subsystem: Histidine metabolism